EIF5A hypusination in Leiothrix lutea

Class: Protein modification. Proteins placed by automatic annotation (unreviewed entries).

Member: deoxyhypusine monooxygenase (EC 1.14.99.29). Genes: Dohh (LEILUT_R07194, A0A7L1ZED2)
  [eIF5A protein]-deoxyhypusine + AH2 + O2 = [eIF5A protein]-hypusine + A + H2O [RHEA:14101]
